Pathway: Pentose phosphate pathway - Thermus brockianus
KEGG pathway tbc00030
Organism: Thermus brockianus (Prokaryotes > Bacteria > Deinococcota > Thermus)
The steps and any description are KEGG's general ones. This genome's genes are matched to them by orthology.
Class: Metabolism > Carbohydrate metabolism

[Pentose phosphate pathway, non-oxidative phase, fructose-6P => ribose-5P (module M00007, complete in this genome)]
Step 1: D-Fructose 6-phosphate + D-Glyceraldehyde 3-phosphate <=> D-Erythrose 4-phosphate + D-Xylulose 5-phosphate (R01067, EC 2.2.1.1). Catalysed by transketolase: A0O31_01851.
Step 2: D-Erythrose 4-phosphate + D-Fructose 6-phosphate <=> Sedoheptulose 7-phosphate + D-Glyceraldehyde 3-phosphate. Sedoheptulose 7-phosphate + D-Glyceraldehyde 3-phosphate <=> D-Erythrose 4-phosphate + D-Fructose 6-phosphate (R08575, EC 2.2.1.2). Catalysed by transaldolase: A0O31_00355.
Step 3: Sedoheptulose 7-phosphate + D-Glyceraldehyde 3-phosphate <=> D-Ribose 5-phosphate + D-Xylulose 5-phosphate (R01641, EC 2.2.1.1). Catalysed by transketolase: A0O31_01851.
Step 4: D-Xylulose 5-phosphate <=> D-Ribulose 5-phosphate. D-Ribulose 5-phosphate <=> D-Xylulose 5-phosphate (R01529, EC 5.1.3.1). Catalysed by ribulose-phosphate 3-epimerase: A0O31_01853.
Step 5: D-Ribulose 5-phosphate <=> D-Ribose 5-phosphate. D-Ribose 5-phosphate <=> D-Ribulose 5-phosphate (R01056, EC 5.3.1.6). Catalysed by ribose 5-phosphate isomerase A: A0O31_00454.

[Pentose phosphate pathway (Pentose phosphate cycle) (module M00004, partly present)]
Step 1: beta-D-Glucose 6-phosphate => D-Glucono-1,5-lactone 6-phosphate. Reaction R02736 or R10907. No gene is listed for this step.
Step 2: D-Glucono-1,5-lactone 6-phosphate => 6-Phospho-D-gluconate. Reaction R02035. No gene is listed for this step.
Step 3: 6-Phospho-D-gluconate => D-Ribulose 5-phosphate. Reaction R01528 or R10221. No gene is listed for this step.
Step 4: D-Ribulose 5-phosphate <=> D-Xylulose 5-phosphate. Reaction R01529 (A0O31_01853), as in step 4 of module M00007.
Step 5: From the product of step 3: D-Ribulose 5-phosphate <=> D-Ribose 5-phosphate. Reaction R01056 (A0O31_00454), as in step 5 of module M00007.
Step 6: D-Ribose 5-phosphate + D-Xylulose 5-phosphate <=> Sedoheptulose 7-phosphate + D-Glyceraldehyde 3-phosphate. Reaction R01641 (A0O31_01851), as in step 3 of module M00007.
Step 7: Sedoheptulose 7-phosphate + D-Glyceraldehyde 3-phosphate <=> D-Erythrose 4-phosphate + D-Fructose 6-phosphate. Reaction R08575 (A0O31_00355), as in step 2 of module M00007.
Step 8: D-Erythrose 4-phosphate + D-Xylulose 5-phosphate <=> D-Fructose 6-phosphate + D-Glyceraldehyde 3-phosphate. Reaction R01067 (A0O31_01851), as in step 1 of module M00007.
Step 9: D-Fructose 6-phosphate <=> alpha-D-Glucose 6-phosphate. alpha-D-Glucose 6-phosphate <=> D-Fructose 6-phosphate (R13199, EC 5.3.1.9). Catalysed by glucose-6-phosphate isomerase: A0O31_01112.
Step 10: alpha-D-Glucose 6-phosphate <=> beta-D-Glucose 6-phosphate (R02739, EC 5.3.1.9). Catalysed by glucose-6-phosphate isomerase: A0O31_01112.

[Formaldehyde assimilation, ribulose monophosphate pathway (module M00345, partly present)]
Step 1: D-Ribulose 5-phosphate + Formaldehyde <=> D-arabino-Hex-3-ulose 6-phosphate. Reaction R05338. No gene is listed for this step.
Step 2: D-arabino-Hex-3-ulose 6-phosphate <=> D-Fructose 6-phosphate. Reaction R05339. No gene is listed for this step.
Step 3: D-Fructose 6-phosphate => D-Fructose 1,6-bisphosphate. ATP + D-Fructose 6-phosphate <=> ADP + D-Fructose 1,6-bisphosphate (R00756, EC 2.7.1.11). Catalysed by 6-phosphofructokinase 1: pfkA (A0O31_01157).
Step 4: D-Fructose 1,6-bisphosphate <=> D-Glyceraldehyde 3-phosphate. D-Fructose 1,6-bisphosphate <=> Glycerone phosphate + D-Glyceraldehyde 3-phosphate (R01068, EC 4.1.2.13). Catalysed by fructose 1,6-bisphosphate aldolase/phosphatase: A0O31_00042; fructose-bisphosphate aldolase, class II: A0O31_01319.

[Further reactions]
2-Dehydro-3-deoxy-6-phospho-D-gluconate <=> D-Glyceraldehyde 3-phosphate + Pyruvate (R05605, EC 4.1.2.14). Catalysed by 2-dehydro-3-deoxyphosphogluconate aldolase / (4S)-4-hydroxy-2-oxoglutarate aldolase: A0O31_00043.
D-Ribose 5-phosphate <=> 5-Phospho-alpha-D-ribose 1-diphosphate. ATP + D-Ribose 5-phosphate <=> AMP + 5-Phospho-alpha-D-ribose 1-diphosphate (R01049, EC 2.7.6.1). Catalysed by ribose-phosphate pyrophosphokinase: A0O31_01027, A0O31_01562.
D-Glyceraldehyde => D-Glycerate. D-Glyceraldehyde + H2O + Oxidized ferredoxin <=> D-Glycerate + H+ + Reduced ferredoxin (R08571, EC 1.2.7.5). Catalysed by aldehyde:ferredoxin oxidoreductase: A0O31_00979, A0O31_00320, A0O31_01810.
2-Dehydro-3-deoxy-D-gluconate => 2-Dehydro-3-deoxy-6-phospho-D-gluconate. ATP + 2-Dehydro-3-deoxy-D-gluconate <=> ADP + 2-Dehydro-3-deoxy-6-phospho-D-gluconate (R01541, EC 2.7.1.45). Catalysed by 2-dehydro-3-deoxygluconokinase: A0O31_00051.
D-Fructose 1,6-bisphosphate => D-Fructose 6-phosphate. D-Fructose 1,6-bisphosphate + H2O <=> D-Fructose 6-phosphate + Orthophosphate (R00762, EC 3.1.3.11). Catalysed by fructose 1,6-bisphosphate aldolase/phosphatase: A0O31_00042; fructose-1,6-bisphosphatase II: glpX (A0O31_00522).
alpha-D-Glucose 6-phosphate <=> beta-D-Fructose 6-phosphate (R02740, EC 5.3.1.9). Catalysed by glucose-6-phosphate isomerase: A0O31_01112.
D-Glycerate => 2-Phospho-D-glycerate. D-Glycerate + ATP <=> 2-Phospho-D-glycerate + ADP (R08572, EC 2.7.1.165). Catalysed by glycerate 2-kinase: A0O31_01903.
D-Ribose <=> D-Ribose 5-phosphate. ATP + D-Ribose <=> ADP + D-Ribose 5-phosphate (R01051, EC 2.7.1.15). Catalysed by ribokinase: A0O31_01666.
alpha-D-Ribose 1-phosphate <=> D-Ribose 5-phosphate (R01057, EC 5.4.2.7). Catalysed by phosphopentomutase: A0O31_00958.
2-Deoxy-D-ribose 1-phosphate <=> 2-Deoxy-D-ribose 5-phosphate (R02749, EC 5.4.2.7). Catalysed by phosphopentomutase: A0O31_00958.
2-Deoxy-D-ribose 5-phosphate <=> D-Glyceraldehyde 3-phosphate. 2-Deoxy-D-ribose 5-phosphate <=> D-Glyceraldehyde 3-phosphate + Acetaldehyde (R01066, EC 4.1.2.4). Catalysed by deoxyribose-phosphate aldolase: A0O31_02022.
Deoxyribose <=> 2-Deoxy-D-ribose 5-phosphate. 2-Deoxy-D-ribose 5-phosphate + ADP <=> Deoxyribose + ATP (R02750, EC 2.7.1.15). Catalysed by ribokinase: A0O31_01666.

[Modules complete in this genome]
PRPP biosynthesis, ribose-5P => PRPP (M00005)
Pentose phosphate pathway, non-oxidative phase, fructose-6P => ribose-5P (M00007)
